# Glycerolipid metabolism - Sulfurimonas paralvinellae
KEGG pathway spal00561
Organism: Sulfurimonas paralvinellae (Prokaryotes > Bacteria > Campylobacterota > Sulfurimonas)
Genes are placed on KEGG's reference pathway by orthology. The organism may not use every step.
Class: Metabolism > Lipid metabolism

[Reactions]
* 1-Acyl-sn-glycerol 3-phosphate => Phosphatidate. Phosphatidate + CoA <=> 1-Acyl-sn-glycerol 3-phosphate + Acyl-CoA (R02241, EC 2.3.1.51). Catalysed by 1-acyl-sn-glycerol-3-phosphate acyltransferase: FM071_04060, FM071_07795.
* Acyl phosphate + sn-Glycerol 3-phosphate => 1-Acyl-sn-glycerol 3-phosphate. Acyl phosphate + sn-Glycerol 3-phosphate <=> 1-Acyl-sn-glycerol 3-phosphate + Orthophosphate (R12241, EC 2.3.1.275). Catalysed by acyl phosphate:glycerol-3-phosphate acyltransferase: plsY (FM071_02790).
* 1,2-Diacyl-sn-glycerol => Phosphatidate. ATP + 1,2-Diacyl-sn-glycerol <=> ADP + Phosphatidate (R02240, EC 2.7.1.107). Catalysed by diacylglycerol kinase (ATP): FM071_05540.
* Acyl-[acyl-carrier protein] => Acyl phosphate. Acyl-[acyl-carrier protein] + Orthophosphate <=> Acyl phosphate + Acyl-carrier protein (R12240, EC 2.3.1.274). Catalysed by phosphate acyltransferase: plsX (FM071_01830).
